One subsystem of Lelliottia_amnigena_S4_bc4_testmultiplegenomes (TheMEMOLab/SalmonMicrobialGenomeAtlas_SMGA), a genome-scale metabolic model of Lelliottia amnigena: 9 reactions and 9 genes.

1. Acetyl Coenzyme A C-Acetyltransferase, EC 2.3.1.9
   2 Acetyl-CoA <-> Acetoacetyl-CoA + CoA  (cytosol)
   Genes: Lelliottia_amnigena_S4_bc4__testmultiplegenomes.RAST.CDS.1462 or (Lelliottia_amnigena_S4_bc4__testmultiplegenomes.RAST.CDS.997 or Lelliottia_amnigena_S4_bc4__testmultiplegenomes.RAST.CDS.998 or Lelliottia_amnigena_S4_bc4__testmultiplegenomes.RAST.CDS.2161)

2. anthranilate synthase, EC 4.1.3.27
   chorismate + L-glutamine -> anthranilate + L-glutamate + H+ + Pyruvate  (cytosol)
   Genes: Lelliottia_amnigena_S4_bc4__testmultiplegenomes.RAST.CDS.223 and Lelliottia_amnigena_S4_bc4__testmultiplegenomes.RAST.CDS.222

3. anthranilate phosphoribosyltransferase, EC 2.4.2.18
   anthranilate + 5-Phospho-alpha-D-ribose 1-diphosphate -> Diphosphate + N-(5-Phospho-D-ribosyl)anthranilate  (cytosol)
   Genes: Lelliottia_amnigena_S4_bc4__testmultiplegenomes.RAST.CDS.223

4. phosphoribosylanthranilate isomerase, EC 5.3.1.24
   N-(5-Phospho-D-ribosyl)anthranilate <-> 1-(2-Carboxyphenylamino)-1-deoxy-D-ribulose 5-phosphate  (cytosol)
   Genes: Lelliottia_amnigena_S4_bc4__testmultiplegenomes.RAST.CDS.224

5. indole-3-glycerol-phosphate synthase, EC 4.1.1.48
   1-(2-Carboxyphenylamino)-1-deoxy-D-ribulose 5-phosphate + H+ -> C-(3-Indolyl)-glycerol 3-phosphate + CO2 + H2O  (cytosol)
   Genes: Lelliottia_amnigena_S4_bc4__testmultiplegenomes.RAST.CDS.224

6. tryptophan synthase (indoleglycerol phosphate), EC 4.2.1.20
   C-(3-Indolyl)-glycerol 3-phosphate + L-serine -> Glyceraldehyde 3-phosphate + H2O + L-tryptophan  (cytosol)
   Genes: Lelliottia_amnigena_S4_bc4__testmultiplegenomes.RAST.CDS.225 and Lelliottia_amnigena_S4_bc4__testmultiplegenomes.RAST.CDS.226

7. (1S,2R)-1-C-(indol-3-yl)glycerol 3-phosphate
   C-(3-Indolyl)-glycerol 3-phosphate <-> Glyceraldehyde 3-phosphate + Indole  (cytosol)
   Genes: Lelliottia_amnigena_S4_bc4__testmultiplegenomes.RAST.CDS.225 and Lelliottia_amnigena_S4_bc4__testmultiplegenomes.RAST.CDS.226

8. tryptophan synthase (indole), EC 4.2.1.122, 4.2.1.20
   Indole + L-serine -> H2O + L-tryptophan  (cytosol)
   Genes: Lelliottia_amnigena_S4_bc4__testmultiplegenomes.RAST.CDS.226 and Lelliottia_amnigena_S4_bc4__testmultiplegenomes.RAST.CDS.225

9. anthranilate synthase 2, EC 4.1.3.27
   chorismate + Ammonium -> anthranilate + H2O + H+ + Pyruvate  (cytosol)
   Genes: Lelliottia_amnigena_S4_bc4__testmultiplegenomes.RAST.CDS.222 and Lelliottia_amnigena_S4_bc4__testmultiplegenomes.RAST.CDS.223

Genes: Lelliottia_amnigena_S4_bc4__testmultiplegenomes.RAST.CDS.1462, Lelliottia_amnigena_S4_bc4__testmultiplegenomes.RAST.CDS.997, Lelliottia_amnigena_S4_bc4__testmultiplegenomes.RAST.CDS.998, Lelliottia_amnigena_S4_bc4__testmultiplegenomes.RAST.CDS.2161, Lelliottia_amnigena_S4_bc4__testmultiplegenomes.RAST.CDS.223, Lelliottia_amnigena_S4_bc4__testmultiplegenomes.RAST.CDS.222, Lelliottia_amnigena_S4_bc4__testmultiplegenomes.RAST.CDS.224, Lelliottia_amnigena_S4_bc4__testmultiplegenomes.RAST.CDS.225, Lelliottia_amnigena_S4_bc4__testmultiplegenomes.RAST.CDS.226

Subsystem: Tryptophan metabolism